Organism: Lonicera japonica
Source: MapMan bin assignment (PLAZA 5.0)

Genes assigned to this bin (3):
- Lj4A717G28
- Lj4A738G21
- Lj7C645G8

MapMan bin: Chromatin organisation > post-translational histone modification > histone lysine methylation > class-I histone methyltransferase activities > PRC2 histone methylation complex > associated protein factors > PRC2-VRN-interacting factor (VIN3/VEL)
Identifier: 12.3.3.2.1.2.2
Parent bin: Chromatin organisation > post-translational histone modification > histone lysine methylation > class-I histone methyltransferase activities > PRC2 histone methylation complex > associated protein factors
